A KEGG organism pathway
Organism: Parasalinivibrio latis (Prokaryotes > Bacteria > other Gammaproteobacteria > Parasalinivibrio)
Genes are placed on KEGG's reference pathway by orthology. The organism may not use every step.
Only part of this genome's gene assignments is listed here.

Interactions and regulation (reference wiring, genes placed by orthology)
* beta-Lactam antibiotics inhibits mrdA, ftsI and the complex of NF212_00140 [acrB]/NF212_05330 [acrB]/NF212_17570 [acrB] + NF212_00145 [acrA]/NF212_05325 [acrA]/NF212_17565 [acrA] + tolC/NF212_24780 [tolC].
* beta-Lactam antibiotics indirectly activates oppB/oppC/oppF.
* oppB/oppC/oppF indirectly activates nagZ.
* NF212_00150 [acrR] represses expression of NF212_00145 [acrA]/NF212_05325 [acrA]/NF212_17565 [acrA] and NF212_00140 [acrB]/NF212_05330 [acrB]/NF212_17570 [acrB].

Genes
* nagZ (NF212_23640): beta-N-acetylhexosaminidase [K01207; EC 3.2.1.52]
* NF212_00145: efflux RND transporter periplasmic adaptor subunit [K03585]
* NF212_05325: efflux RND transporter periplasmic adaptor subunit [K03585]
* NF212_17565: efflux RND transporter periplasmic adaptor subunit [K03585]
* ftsI (NF212_02025): cell division protein FtsI (penicillin-binding protein 3) [K03587; EC 3.4.16.4]
* mrdA (NF212_04670): penicillin-binding protein 2 [K05515; EC 3.4.16.4]
* oppF (NF212_05885): oligopeptide transport system ATP-binding protein [K10823]
* tolC (NF212_14850): (GenBank) outer membrane channel protein TolC [K12340]
* NF212_24780: TolC family protein [K12340]
* oppB (NF212_05870): oligopeptide transport system permease protein [K15581]
* oppC (NF212_05875): oligopeptide transport system permease protein [K15582]
* NF212_00150: TetR/AcrR family transcriptional regulator [K18136]
* NF212_00140: multidrug efflux RND transporter permease subunit [K18138]
* NF212_05330: multidrug efflux RND transporter permease subunit [K18138]
* NF212_17570: efflux RND transporter permease subunit [K18138]

The pathway described above: beta-Lactam resistance - Parasalinivibrio latis
KEGG pathway plas01501
Class: Human Diseases > Drug resistance: antimicrobial
